One subsystem of EMBL GEMs Actinomadura hibisca NBRC 15177, a genome-scale metabolic model of Actinomadura hibisca NBRC 15177: 33 reactions and 26 genes.
The model file names no subsystems; reactions are grouped by the subsystem or pathway that their identifiers have in BiGG, VMH, KEGG or MetaCyc, so a group may be only a fragment of its pathway.

1. 4 aminobutyrate reversible transport in via proton symport
   4-Aminobutanoate [extracellular space] + H+ [extracellular space] <-> 4-Aminobutanoate [cytosol] + H+ [cytosol]
   Genes: WP_083983668.1

2. Acetaldehyde reversible transport
   Acetaldehyde [extracellular space] <-> Acetaldehyde [cytosol]
   Genes: none (spontaneous)

3. L alanine reversible transport via proton symport
   L-Alanine [extracellular space] + H+ [extracellular space] <-> L-Alanine [cytosol] + H+ [cytosol]
   Genes: WP_067475057.1

4. L arganine reversible transport via proton symport
   L-Arginine [extracellular space] + H+ [extracellular space] -> L-Arginine [cytosol] + H+ [cytosol]
   Genes: WP_067487784.1

5. ARGtiDF
   L-Arginine [extracellular space] <-> L-Arginine [cytosol]
   Genes: WP_083983671.1

6. CO2 transporter via diffusion
   CO2 [extracellular space] <-> CO2 [cytosol]
   Genes: none (spontaneous)

7. D lactate transport via proton symport
   H+ [extracellular space] + D-Lactate [extracellular space] <-> H+ [cytosol] + D-Lactate [cytosol]
   Genes: WP_067487978.1

8. Deoxyribose transport via ABC system
   ATP [cytosol] + H2O [cytosol] + Deoxyribose [extracellular space] -> ADP [cytosol] + H+ [cytosol] + Phosphate [cytosol] + Deoxyribose [cytosol]

9. Ethanolamine transport via diffusion  extracellular
   Ethanolamine [extracellular space] <-> Ethanolamine [cytosol]

10. D-glucose transport in via proton symport
   D-Glucose [extracellular space] + H+ [extracellular space] -> D-Glucose [cytosol] + H+ [cytosol]
   Genes: WP_083983138.1

11. Glyceraldehyde facilitated diffusion
   D-Glyceraldehyde [extracellular space] <-> D-Glyceraldehyde [cytosol]
   Genes: WP_067471767.1

12. Glycolate transport via proton symport, reversible
   Glycolate [extracellular space] + H+ [extracellular space] <-> Glycolate [cytosol] + H+ [cytosol]
   Genes: WP_067487978.1

13. Glycerol transport via channel
   Glycerol [cytosol] <-> Glycerol [extracellular space]
   Genes: WP_067471767.1

14. Glycine reversible transport via proton symport
   Glycine [extracellular space] + H+ [extracellular space] <-> Glycine [cytosol] + H+ [cytosol]
   Genes: WP_067475057.1

15. Guanine reversible transport via proton symport
   Guanine [extracellular space] + H+ [extracellular space] -> Guanine [cytosol] + H+ [cytosol]
   Genes: WP_067490471.1

16. H2O transport via diffusion
   H2O [extracellular space] <-> H2O [cytosol]
   Genes: none (spontaneous)

17. H2St
   Hydrogen sulfide [extracellular space] <-> Hydrogen sulfide [cytosol]
   Genes: none (spontaneous)

18. Hypoxanthine reversible transport via proton symport
   H+ [extracellular space] + Hypoxanthine [extracellular space] -> H+ [cytosol] + Hypoxanthine [cytosol]
   Genes: WP_067490471.1

19. Potassium reversible transport  via proton symport
   H+ [extracellular space] + Potassium [extracellular space] -> H+ [cytosol] + Potassium [cytosol]
   Genes: WP_083982885.1 or WP_083983866.1

20. L lactate reversible transport via proton symport
   H+ [extracellular space] + L-Lactate [extracellular space] <-> H+ [cytosol] + L-Lactate [cytosol]
   Genes: WP_067487978.1

21. LYStiDF
   L-Lysine [extracellular space] <-> L-Lysine [cytosol]
   Genes: WP_083983671.1

22. Sodium proton antiporter  HNA is 11
   Sodium [cytosol] + H+ [extracellular space] -> H+ [cytosol] + Sodium [extracellular space]
   Genes: WP_067471360.1 or WP_067474856.1 or WP_067476170.1 or WP_067476177.1 or WP_067476182.1 or WP_067476190.1 or WP_067479800.1 or WP_067483395.1 or WP_067489152.1

23. Ammonia reversible transport
   Ammonium [extracellular space] <-> Ammonium [cytosol]
   Genes: WP_083983284.1 (can also be spontaneous)

24. NO transport (diffusion)
   Nitric oxide [extracellular space] <-> Nitric oxide [cytosol]

25. O2 transport  diffusion
   O2 [extracellular space] <-> O2 [cytosol]
   Genes: none (spontaneous)

26. Ornithine transport via diffusion
   Ornithine [extracellular space] <-> Ornithine [cytosol]
   Genes: WP_083983671.1

27. Phosphate reversible transport via symport
   H+ [extracellular space] + Phosphate [extracellular space] <-> H+ [cytosol] + Phosphate [cytosol]
   Genes: WP_083983368.1

28. Pantothenate reversible transport via proton symport
   H+ [extracellular space] + (R)-Pantothenate [extracellular space] <-> H+ [cytosol] + (R)-Pantothenate [cytosol]
   Genes: WP_067481994.1

29. L proline reversible transport via proton symport
   H+ [extracellular space] + L-Proline [extracellular space] <-> H+ [cytosol] + L-Proline [cytosol]
   Genes: WP_067475057.1 or WP_083982097.1 or WP_083983841.1

30. Pyridoxine transport via diffusion
   Pyridoxine [extracellular space] <-> Pyridoxine [cytosol]

31. Spermidine transport out via proton antiport
   Spermidine [cytosol] + H+ [extracellular space] -> H+ [cytosol] + Spermidine [extracellular space]
   Genes: WP_067471787.1

32. Succinate transport via proton symport
   H+ [extracellular space] + Succinate [extracellular space] <-> H+ [cytosol] + Succinate [cytosol]
   Genes: WP_083983371.1

33. Urea transport via facilitate diffusion
   Urea [extracellular space] <-> Urea [cytosol]
   Genes: WP_067471767.1

Subsystem: Transport, extracellular